Phosphatidylethanolamine biosynthesis in Vibrio hepatarius

Class: Phospholipid metabolism. Proteins placed by automatic annotation (unreviewed entries).

Sub-pathway: phosphatidylethanolamine from CDP-diacylglycerol
Step 2 of 2: phosphatidylserine decarboxylase (EC 4.1.1.65). Genes: psd (AKJ31_20750, A0A0M0HVP4)
  a 1,2-diacyl-sn-glycero-3-phospho-L-serine + H(+) = a 1,2-diacyl-sn-glycero-3-phosphoethanolamine + CO2 [RHEA:20828]
